Glycolysis in Petrotoga mobilis SJ95

Class: Carbohydrate degradation. Proteins placed by automatic annotation (unreviewed entries).

Sub-pathway: D-glyceraldehyde 3-phosphate and glycerone phosphate from D-glucose
Step 2 of 4: glucose-6-phosphate isomerase (EC 5.3.1.9). Genes: pgi (Pmob_1066, A9BG29)
  alpha-D-glucose 6-phosphate = beta-D-fructose 6-phosphate [RHEA:11816]
Step 3 of 4: diphosphate--fructose-6-phosphate 1-phosphotransferase (EC 2.7.1.90). Genes: pfp (Pmob_1767, A9BIW9)
  beta-D-fructose 6-phosphate + diphosphate = beta-D-fructose 1,6-bisphosphate + phosphate + H(+) [RHEA:13613]
Step 3 of 4: 6-phosphofructokinase (EC 2.7.1.11). Genes: pfkA (Pmob_1916, A9BID1)
  beta-D-fructose 6-phosphate + ATP = beta-D-fructose 1,6-bisphosphate + ADP + H(+) [RHEA:16109]

Sub-pathway: pyruvate from D-glyceraldehyde 3-phosphate
Step 2 of 5: phosphoglycerate kinase (EC 2.7.2.3); triose-phosphate isomerase (EC 5.3.1.1). Genes: tpiA (Pmob_1444, A9BII4)
  (2R)-3-phosphoglycerate + ATP = (2R)-3-phospho-glyceroyl phosphate + ADP [RHEA:14801]
  D-glyceraldehyde 3-phosphate = dihydroxyacetone phosphate [RHEA:18585]
Step 3 of 5: phosphoglycerate mutase (2,3-diphosphoglycerate-dependent) (EC 5.4.2.11); phosphoglycerate mutase (2,3-diphosphoglycerate-independent) (EC 5.4.2.12). Genes: apgM (Pmob_0139, A9BFA2)
  (2R)-2-phosphoglycerate = (2R)-3-phosphoglycerate [RHEA:15901]
Step 5 of 5: pyruvate kinase (EC 2.7.1.40). Genes: Pmob_1917 (A9BID2)
  pyruvate + ATP = phosphoenolpyruvate + ADP + H(+) [RHEA:18157]

Not placed at a step:
Other members. Genes: Pmob_0993 (A9BJX2)
